Gluconeogenesis in Kocuria sediminis

Class: Carbohydrate biosynthesis. Proteins placed by automatic annotation (unreviewed entries).

Member: phosphoenolpyruvate carboxykinase (GTP) (EC 4.1.1.32). Genes: pckG (GMA12_02300, A0A6N8GM24)
  oxaloacetate + GTP = phosphoenolpyruvate + GDP + CO2 [RHEA:10388]
Member: fructose-bisphosphatase (EC 3.1.3.11). Genes: glpX (GMA12_04775, A0A6N8GJM8)
  beta-D-fructose 1,6-bisphosphate + H2O = beta-D-fructose 6-phosphate + phosphate [RHEA:11064]
Member: pyruvate, water dikinase (EC 2.7.9.2). Genes: ppsA (GMA12_12515, A0A6N8GLH2), ppsA (GMA12_13865, A0A6N8GN68)
  pyruvate + ATP + H2O = phosphoenolpyruvate + AMP + phosphate + 2 H(+) [RHEA:11364]
Member: triose-phosphate isomerase (EC 5.3.1.1). Genes: tpiA (GMA12_15255, A0A6N8GT41)
  D-glyceraldehyde 3-phosphate = dihydroxyacetone phosphate [RHEA:18585]
